Cytoskeleton organisation > microtubular network > microtubule Tubulin heterodimer formation > Augmin gamma-Tubulin Ring Complex recruiting complex > component AUG6
Vaccinium macrocarpon, MapMan bin assignment (PLAZA 5.0)

Identifier: 20.1.2.2.6
Parent bin: Cytoskeleton organisation > microtubular network > microtubule Tubulin heterodimer formation > Augmin gamma-Tubulin Ring Complex recruiting complex

Genes assigned to this bin (2):
- vmacro05923
- vmacro18313
